EMBL GEMs Herbaspirillum frisingense AA6: 4 hydroxyphenylacetate catabolism
Organism: Herbaspirillum frisingense AA6
7 reactions and 7 genes.
The model file names no subsystems; reactions are grouped by the subsystem or pathway that their identifiers have in BiGG, VMH, KEGG or MetaCyc, so a group may be only a fragment of its pathway.

reaction | equation | compartment | EC | gene rule | PMID
4 hydroxyphenylacetate 3 monooxygenase nadh | H+ + Nicotinamide adenine dinucleotide - reduced + O2 + 4-Hydroxyphenylacetate => H2O + Nicotinamide adenine dinucleotide + 3-4-Dihydroxyphenylacetate | cytosol | 1.14.14.9 | WP_079217338.1 | -
3 4 dihydroxyphenylacetate 2 3 dioxygenase | O2 + 3-4-Dihydroxyphenylacetate => H+ + 2-Hydroxy-5-carboxymethylmuconate-Semialdehyde | cytosol | 1.13.11.15 | - | -
4 carboxy 2 hydroxymuconate 6 semialdehyde dehydrogenase | H2O + Nicotinamide adenine dinucleotide + 2-Hydroxy-5-carboxymethylmuconate-Semialdehyde => 2 H+ + Nicotinamide adenine dinucleotide - reduced + 5-Carboxymethyl-2-hydroxymuconate | cytosol | 1.2.1.60 | WP_079214219.1 | -
5 carboxymethyl 2 hydroxymuconate delta isomerase | 5-Carboxymethyl-2-hydroxymuconate => 5-Carboxy-2-oxohept-3-enedioate | cytosol | 5.3.3.10 | WP_079217190.1 | -
5 carboxy 2 oxohept 3 enedioate decarboxylation | H+ + 5-Carboxy-2-oxohept-3-enedioate => CO2 + 2-Hydroxyhepta-2-4-dienedioate | cytosol | - | WP_079218578.1 or WP_079218961.1 | -
2hh24dd hydratase | H2O + 2-Hydroxyhepta-2-4-dienedioate => 4-Hydroxy-2-ketopimelate | cytosol | - | WP_079219287.1 | -
4h2kpi Lyase | 4-Hydroxy-2-ketopimelate => Pyruvate + Succinic semialdehyde | cytosol | 4.1.2.52 | WP_079217129.1 | -